Phosphatidylethanolamine biosynthesis in Leminorella richardii

Class: Phospholipid metabolism. Proteins placed by automatic annotation (unreviewed entries).

Sub-pathway: phosphatidylethanolamine from CDP-diacylglycerol
Step 2 of 2: phosphatidylserine decarboxylase (EC 4.1.1.65). Genes: psd (NCTC12151_03142, A0A2X4UXE6)
  a 1,2-diacyl-sn-glycero-3-phospho-L-serine + H(+) = a 1,2-diacyl-sn-glycero-3-phosphoethanolamine + CO2 [RHEA:20828]
